Transport, Outer Membrane in Sphingobacterium mizutaii DSM 11724
Subsystem of EMBL GEMs Sphingobacterium mizutaii DSM 11724, a genome-scale metabolic model of Sphingobacterium mizutaii DSM 11724. It holds 17 reactions and 8 genes.
The model file names no subsystems; reactions are grouped by the subsystem or pathway that their identifiers have in BiGG, VMH, KEGG or MetaCyc, so a group may be only a fragment of its pathway.

reaction | equation | compartment | EC | gene rule | PMID
3_4DHBZt2: 3,4DHBZt2 | 3,4-Dihydroxybenzoate [extracellular space] <=> 3,4-Dihydroxybenzoate [periplasm] | several | - | - | -
4HBALDtex: 4-hydroxybenzaldehyde transport via diffusion (extracellular to periplasm) | 4-Hydroxybenzaldehyde [extracellular space] <=> 4-Hydroxybenzaldehyde [periplasm] | several | - | CKW03_RS09865 or CKW03_RS14005 | -
ASO4tex: Arsenate transporter (extracellular to periplasm) | Arsenate [extracellular space] <=> Arsenate [periplasm] | several | - | CKW03_RS09865 or CKW03_RS14005 | -
BZtex: Benzoate transport via diffusion (extracellular to periplasm) | Benzoate [extracellular space] <=> Benzoate [periplasm] | several | - | CKW03_RS09865 or CKW03_RS14005 | -
CHOLS_ex: CHOLS LPAREN ex RPAREN | Choline sulfate [extracellular space] <=> Choline sulfate [periplasm] | several | - | cysM | -
FEENTERtonex: Fe-enterobactin transport via ton system (extracellular) | Fe-enterobactin [extracellular space] + H+ [periplasm] => H+ [cytosol] + Fe-enterobactin [periplasm] | several | - | - | -
GUAtex: Guanine transport via diffusion (extracellular to periplasm) | Guanine [extracellular space] <=> Guanine [periplasm] | several | - | CKW03_RS09865 or CKW03_RS14005 | -
HPAtex: 4-hydroxyphenylacetate transport via diffusion (extracellular to periplasm) | 4-Hydroxyphenylacetate [extracellular space] <=> 4-Hydroxyphenylacetate [periplasm] | several | - | CKW03_RS06275 | -
IBTtex: Isobutyrate transport via diffusion (extracellular to periplasm) | Isobutyrate [extracellular space] <=> Isobutyrate [periplasm] | several | - | CKW03_RS09865 or CKW03_RS14005 | -
K2L4Atex: KDO(2)-lipid IV A transport via vector (periplasm to extracellular) | KDO(2)-lipid IV(A) [periplasm] => KDO(2)-lipid IV(A) [extracellular space] | several | - | - | -
OXFOtex: Oxalate:Formate antiporter (extracellular to periplasm) | Oxalate [extracellular space] <=> Oxalate [periplasm] | several | - | CKW03_RS09865 or CKW03_RS14005 | -
PHEMEtiex: Protoheme transport irreversible out via diffusion (periplasm to extracellular) | Protoheme [periplasm] => Protoheme [extracellular space] | several | - | - | -
TOLtex: Toluene  outer membrane porin transport | Toluene [extracellular space] <=> Toluene [periplasm] | several | - | CKW03_RS09865 or CKW03_RS14005 | -
NOVBCNtex: Novobiocin transport via diffusion (extracellular to periplasm) | Novobiocin [extracellular space] <=> Novobiocin [periplasm] | several | - | none (spontaneous) | -
NOVBCNtpp: Novobiocin transport via TolC system | H+ [periplasm] + Novobiocin [periplasm] => H+ [cytosol] + Novobiocin [extracellular space] | several | - | (CKW03_RS10060 and CKW03_RS05240 and CKW03_RS05250) or (CKW03_RS05240 and CKW03_RS05245 and CKW03_RS05250) | -
RFAMPtex: Rifampin transport via diffusion (extracellular to periplasm) | Rifampin [extracellular space] <=> Rifampin [periplasm] | several | - | none (spontaneous) | -
RFAMPtpp: Rifampin transport via TolC system | H+ [periplasm] + Rifampin [periplasm] => H+ [cytosol] + Rifampin [extracellular space] | several | - | (CKW03_RS10060 and CKW03_RS05240 and CKW03_RS05250) or (CKW03_RS05240 and CKW03_RS05245 and CKW03_RS05250) | -

Genes: CKW03_RS09865, CKW03_RS14005, cysM, CKW03_RS06275, CKW03_RS10060, CKW03_RS05240, CKW03_RS05250, CKW03_RS05245